Amino acid metabolism > aspartate group amino acid biosynthesis > aspartate-derived amino acids > methionine
Arabidopsis thaliana, MapMan bin assignment (MapMan store resource 532)

Identifier: 4.2.2.6
Parent bin: Amino acid metabolism > aspartate group amino acid biosynthesis > aspartate-derived amino acids
Child terms with annotated genes: Amino acid metabolism > aspartate group amino acid biosynthesis > aspartate-derived amino acids > methionine > transsulfuration pathway (3); Amino acid metabolism > aspartate group amino acid biosynthesis > aspartate-derived amino acids > methionine > L-homocysteine S-methyltransferase activities (3); Amino acid metabolism > aspartate group amino acid biosynthesis > aspartate-derived amino acids > methionine > S-methylmethionine cycle (4); Amino acid metabolism > aspartate group amino acid biosynthesis > aspartate-derived amino acids > methionine > salvage pathway (9)

Amino acid metabolism > aspartate group amino acid biosynthesis > aspartate-derived amino acids > methionine > transsulfuration pathway (3):
AT1G33320, CBL, MTO1

Amino acid metabolism > aspartate group amino acid biosynthesis > aspartate-derived amino acids > methionine > L-homocysteine S-methyltransferase activities (3):
- ATMS1 (Cobalamin-independent synthase family protein)
- MS2
- MS3 (methionine synthase 3)

Amino acid metabolism > aspartate group amino acid biosynthesis > aspartate-derived amino acids > methionine > S-methylmethionine cycle (4):
HMT-1 MMT HMT2 HMT3

Amino acid metabolism > aspartate group amino acid biosynthesis > aspartate-derived amino acids > methionine > salvage pathway (9):
ARD1, ARD3, ARD4, AT2G05830, AT4G34840, AT5G53850, ATARD2, MTK, MTN1
